L-valine biosynthesis in Domibacillus antri

Class: Amino-acid biosynthesis. Proteins placed by automatic annotation (unreviewed entries).

Sub-pathway: L-valine from pyruvate
Step 1 of 4: acetolactate synthase (EC 2.2.1.6). Genes: BTO30_02215 (A0A1Q8Q8W5), BTO30_02210 (A0A1Q8Q964)
  2 pyruvate + H(+) = (2S)-2-acetolactate + CO2 [RHEA:25249]
Step 2 of 4: ketol-acid reductoisomerase (NADP(+)) (EC 1.1.1.86); ketol-acid reductoisomerase [NAD(P)(+)] (EC 1.1.1.383). Genes: ilvC (BTO30_02220, A0A1Q8Q951)
  (2R)-2,3-dihydroxy-3-methylbutanoate + NADP(+) = (2S)-2-acetolactate + NADPH + H(+) [RHEA:22068]
  (2R,3R)-2,3-dihydroxy-3-methylpentanoate + NADP(+) = (S)-2-ethyl-2-hydroxy-3-oxobutanoate + NADPH + H(+) [RHEA:13493]
Step 3 of 4: dihydroxy-acid dehydratase (EC 4.2.1.9). Genes: ilvD (BTO30_02205, A0A1Q8Q8W8)
  (2R,3R)-2,3-dihydroxy-3-methylpentanoate = (S)-3-methyl-2-oxopentanoate + H2O [RHEA:27694]
  (2R)-2,3-dihydroxy-3-methylbutanoate = 3-methyl-2-oxobutanoate + H2O [RHEA:24809]
Step 4 of 4: branched-chain-amino-acid transaminase (EC 2.6.1.42). Genes: BTO30_14070 (A0A1Q8Q2S7)
  L-leucine + 2-oxoglutarate = 4-methyl-2-oxopentanoate + L-glutamate [RHEA:18321]
  L-valine + 2-oxoglutarate = 3-methyl-2-oxobutanoate + L-glutamate [RHEA:24813]
  L-isoleucine + 2-oxoglutarate = (S)-3-methyl-2-oxopentanoate + L-glutamate [RHEA:24801]
